One subsystem of EMBL GEMs Rhodohalobacter halophilus JZ3C29, a genome-scale metabolic model of Rhodohalobacter halophilus JZ3C29: 4 reactions and 2 genes.
The model file names no subsystems; reactions are grouped by the subsystem or pathway that their identifiers have in BiGG, VMH, KEGG or MetaCyc, so a group may be only a fragment of its pathway.

reaction | equation | compartment | EC | gene rule | PMID
Dihydrodipicolinate reductase (NADH) reversible | 2,3-Dihydrodipicolinate + H+ + Nicotinamide adenine dinucleotide - reduced ⇌ Nicotinamide adenine dinucleotide + 2,3,4,5-Tetrahydrodipicolinate | cytosol | 1.3.1.26 | WP_069132469.1 | -
L-2,3,4,5-tetrahydrodipicolinate N2-acetyltransferase | Acetyl-CoA + H2O + 2,3,4,5-Tetrahydrodipicolinate → Coenzyme A + N-Acetyl-L-2-amino-6-oxopimelate | cytosol | 2.3.1.89 | - | -
E N-acetyl-L,L-diaminopimelate aminotransferase | L-Glutamate + N-Acetyl-L-2-amino-6-oxopimelate ⇌ 2-Oxoglutarate + N6-Acetyl-LL-2,6-diaminoheptanedioate | cytosol | 2.6.1.- | WP_083750209.1 | -
N-acetyl-L,L-diaminopimelate deacetylase | H2O + N6-Acetyl-LL-2,6-diaminoheptanedioate ⇌ LL-2,6-Diaminoheptanedioate + Acetate | cytosol | 3.5.1.47 | - | -

Genes: WP_083750209.1, WP_069132469.1

Subsystem: Lysine biosynthesis